Nucleotide interconversion in Ruminococcus callidus ATCC 2776001
Subsystem of AGORA2 Ruminococcus callidus ATCC 2776001, a genome-scale metabolic model of Ruminococcus callidus ATCC 2776001, version 2.01. It holds 36 reactions and 22 genes.

- ATP + Deoxycytidine <=> ADP + dCMP + H+ in the cytosol. deoxycytidine kinase (EC 2.7.1.74), no gene assigned.
- ATP + dCMP <=> ADP + dCDP in the cytosol. Cytidylate Kinase (dCMP) (EC 2.7.4.13, 2.7.4.14, 2.7.4.25), encoded by g.215865.CDS.1433 or g.215865.CDS.888 or g.215865.CDS.2529.
- AMP + ATP <=> 2 ADP in the cytosol. Adenylate Kinase (EC 2.7.4.3), encoded by g.215865.CDS.599.
- Adenosine + ATP => ADP + AMP + H+ in the cytosol. Adenosine Kinase (EC 2.7.1.20, 2.7.1.74), encoded by g.215865.CDS.2246.
- ADPribose + H2O => AMP + 2 H+ + alpha-D-Ribose 5-phosphate in the cytosol. ADPribose Diphosphatase (EC 3.6.1.13), encoded by g.215865.CDS.2407.
- L-aspartate + GTP + IMP => N6-(1,2-Dicarboxyethyl)-AMP + GDP + 2 H+ + phosphate in the cytosol. Adenylosuccinate Synthase (EC 6.3.4.4), encoded by g.215865.CDS.1973.
- H2O + adenosine 3,5-bismonophosphate(4-) => AMP + phosphate in the cytosol. 3, 5-Bisphosphate Nucleotidase (EC 3.1.3.7, 3.1.3.97), no gene assigned.
- ATP + Cytidine => ADP + CMP + H+ in the cytosol. ATPcytidine 5-Phosphotransferase (EC 2.7.1.213, 2.7.1.48), encoded by g.215865.CDS.451.
- Cytidine + GTP => CMP + GDP + H+ in the cytosol. cytidine kinase (GTP) (EC 2.7.1.213, 2.7.1.48), encoded by g.215865.CDS.451.
- Cytidine + ITP(3-) => CMP + H+ + IDP(3-) in the cytosol. ITPcytidine 5-phosphotransferase (EC 2.7.4.14), encoded by g.215865.CDS.2529 or g.215865.CDS.888 or g.215865.CDS.1433.
- ATP + CMP <=> ADP + CDP in the cytosol. Cytidylate Kinase (CMP) (EC 2.7.4.14, 2.7.4.25), encoded by g.215865.CDS.2529 or g.215865.CDS.888 or g.215865.CDS.1433.
- ATP + dGMP <=> ADP + dGDP in the cytosol. Deoxyguanylate Kinase (dGMP:ATP) (EC 2.7.4.12, 2.7.4.13, 2.7.4.8), encoded by g.215865.CDS.2706 or g.215865.CDS.2706.
- ATP + dTMP => ADP + dTDP in the cytosol. DTMP Kinase (EC 2.7.4.12, 2.7.4.13, 2.7.4.9), encoded by g.215865.CDS.2400.
- ATP + dTDP <=> ADP + dTTP in the cytosol. Nucleoside-Diphosphate Kinase (ATP:dTDP) (EC 2.7.4.6), no gene assigned.
- Deoxyuridine + phosphate <=> 2-Deoxy-D-ribose 1-phosphate + uracil in the cytosol. Deoxyuridine Phosphorylase (EC 2.4.2.1, 2.4.2.2, 2.4.2.3, 2.4.2.4), encoded by g.215865.CDS.1501.
- H2O + IMP + NAD+ => H+ + NADH + Xanthosine 5-phosphate in the cytosol. IMP Dehydrogenase (EC 1.1.1.205), encoded by g.215865.CDS.2037 or g.215865.CDS.442.
- ATP + L-glutamine + H2O + Xanthosine 5-phosphate => AMP + L-glutamate + GMP + 2 H+ + Diphosphate in the cytosol. GMP Synthase (EC 6.3.5.2), encoded by g.215865.CDS.2300.
- ATP + GMP <=> ADP + GDP in the cytosol. Guanylate Kinase (GMP:ATP) (EC 2.7.4.8), encoded by g.215865.CDS.2706 or g.215865.CDS.2706.
- dATP + GMP <=> dADP + GDP in the cytosol. guanylate kinase (GMPdATP) (EC 2.7.4.8), encoded by g.215865.CDS.2706.
- ATP + dAMP(2-) <=> ADP + dADP in the cytosol. ATP:AMP Phosphotransferase Ec:2.7.4.11, encoded by g.215865.CDS.599.
- ATP + GDP <=> ADP + GTP in the cytosol. Nucleoside-Diphosphate Kinase (ATP:GDP) (EC 2.7.4.6), no gene assigned.
- ATP + UDP <=> ADP + UTP in the cytosol. Nucleoside-Diphosphate Kinase (ATP:UDP) (EC 2.7.4.6), no gene assigned.
- ATP + Ammonium + UTP => ADP + CTP + 2 H+ + phosphate in the cytosol. CTP Synthase (NH3) (EC 6.3.4.2), encoded by g.215865.CDS.1864 or g.215865.CDS.1313.
- CTP + Reduced thioredoxin => dCTP + H2O + Oxidized thioredoxin in the cytosol. ribonucleoside-triphosphate reductase (CTP) (EC 1.17.4.2), encoded by g.215865.CDS.880.
- Cytidine + UTP => CMP + H+ + UDP in the cytosol. UTPcytidine 5-phosphotransferase (EC 2.7.1.48), encoded by g.215865.CDS.451.
- Reduced thioredoxin + UTP => dUTP + H2O + Oxidized thioredoxin in the cytosol. ribonucleoside-triphosphate reductase (UTP) (EC 1.17.4.2), encoded by g.215865.CDS.880.
- Adenosine + phosphate <=> Adenine + alpha-D-Ribose 1-phosphate in the cytosol. Purine-Nucleoside Phosphorylase (Adenosine) (EC 2.4.2.1), encoded by g.215865.CDS.1501.
- phosphate + xanthosine <=> alpha-D-Ribose 1-phosphate + Xanthine in the cytosol. Purine-Nucleoside Phosphorylase (Xanthosine) (EC 2.4.2.-, 2.4.2.1), encoded by g.215865.CDS.1501.
- ATP + Reduced thioredoxin => dATP + H2O + Oxidized thioredoxin in the cytosol. ribonucleoside-triphosphate reductase (ATP) (EC 1.17.4.2), encoded by g.215865.CDS.880.
- GTP + Reduced thioredoxin => dGTP + H2O + Oxidized thioredoxin in the cytosol. ribonucleoside-triphosphate reductase (GTP) (EC 1.17.4.2), encoded by g.215865.CDS.880.
- dGTP + H2O => Deoxyguanosine + triphosphate(5-) in the cytosol. Nucleoside triphosphate tripolyhydrolase (EC 3.1.5.1), encoded by g.215865.CDS.2544.
- AMP + triphosphate(5-) <=> ADP + Diphosphate in the cytosol. adenylate kinase (Inorganic triphosphate) (EC 2.7.4.3), encoded by g.215865.CDS.599.
- ATP + H+ + sulfate => 5-adenylyl sulfate(2-) + Diphosphate in the cytosol. Sulfate Adenylyltransferase (EC 2.7.7.4), encoded by g.215865.CDS.1385 or g.215865.CDS.1255.
- ATP + UMP <=> ADP + UDP in the cytosol. UMP Kinase (EC 2.7.4.14, 2.7.4.22, 2.7.4.4), encoded by g.215865.CDS.606 or g.215865.CDS.599 or g.215865.CDS.2706.
- ATP + dUMP <=> ADP + dUDP in the cytosol. ATP:dUMP Phosphotransferase (EC 3.2.1.18), encoded by g.215865.CDS.606 or g.215865.CDS.2706.
- Guanosine + H2O + H+ <=> Ammonium + xanthosine in the cytosol. Guanosine Aminohydrolase (EC 3.5.4.15), encoded by g.215865.CDS.703.

Genes: g.215865.CDS.599, g.215865.CDS.2246, g.215865.CDS.2407, g.215865.CDS.1973, g.215865.CDS.1864, g.215865.CDS.1313, g.215865.CDS.451, g.215865.CDS.2529, g.215865.CDS.888, g.215865.CDS.1433, g.215865.CDS.2706, g.215865.CDS.2400, g.215865.CDS.1501, g.215865.CDS.2300, g.215865.CDS.2037, g.215865.CDS.442, g.215865.CDS.2544, g.215865.CDS.880, g.215865.CDS.1385, g.215865.CDS.1255, g.215865.CDS.606, g.215865.CDS.703